# Fanconi anemia pathway - Pediculus humanus corporis (human body louse)
KEGG pathway phu03460
Organism: Pediculus humanus corporis (human body louse) (Eukaryotes > Animals > Insects > other Insecta)
Derived from the reference map by orthology, which does not show that the pathway is active here.
Class: Genetic Information Processing > Replication and repair

Interactions and regulation (reference wiring, genes placed by orthology):
- Phum_PHUM003170 [ATR] phosphorylates Phum_PHUM317660 [FANCI].
- The complex of Phum_PHUM411860 [USP1] + Phum_PHUM473010 [WDR48] inhibits Phum_PHUM117540 [FANCL].
- The complex of Phum_PHUM117540 [FANCL] + Phum_PHUM043390 [UBE2T] ubiquitinates Phum_PHUM317660 [FANCI].
- The complex of Phum_PHUM308920 [BLM] + Phum_PHUM164070 [RMI1] + Phum_PHUM362520 [TOP3]/Phum_PHUM122530 [TOP3] binds Phum_PHUM459200 [RFA1]/Phum_PHUM249390 [RFA2]/Phum_PHUM450600 [RPA3].
- Phum_PHUM580760 [BRCA2] activates Phum_PHUM253530 [RAD51L2].
- Phum_PHUM580760 [BRCA2] activates Phum_PHUM458200 [RAD51].
- Phum_PHUM140880 [FAN1] activates the complex of Phum_PHUM178580 [MLH1] + Phum_PHUM182300 [PMS2].

Genes:
- Phum_PHUM003170: serine/threonine-protein kinase ATR, putative [K06640; EC 2.7.11.1]
- Phum_PHUM117540: ubiquitin ligase protein FANCL, putative [K10606; EC 2.3.2.27]
- Phum_PHUM473010: WD-repeat protein, putative [K15361]
- Phum_PHUM411860: ubiquitin specific protease, putative [K11832; EC 3.4.19.12]
- Phum_PHUM043390: ubiquitin-conjugating enzyme E2 T, putative [K13960; EC 2.3.2.23]
- Phum_PHUM317660: hypothetical protein [K10895]
- Phum_PHUM580760: breast cancer type 2 susceptibility protein brca2, putative [K08775]
- Phum_PHUM253530: hypothetical protein [K10870]
- Phum_PHUM458200: DNA repair protein rad51, putative [K04482]
- Phum_PHUM140880: hypothetical protein [K15363; EC 3.1.21.-, 3.1.4.1]
- Phum_PHUM178580: DNA mismatch repair protein MlH1, putative [K08734]
- Phum_PHUM182300: DNA mismatch repair protein pms2, putative [K10858]
- Phum_PHUM333130: terminal deoxycytidyl transferase rev1, putative [K03515; EC 2.7.7.-]
- Phum_PHUM106820: DNA polymerase zeta catalytic subunit, putative [K02350; EC 2.7.7.7]
- Phum_PHUM164070: hypothetical protein [K10990]
- Phum_PHUM362520: DNA topoisomerase 3-alpha, putative [K03165; EC 5.6.2.1]
- Phum_PHUM122530: DNA topoisomerase 3-beta, putative [K03165; EC 5.6.2.1]
- Phum_PHUM308920: blooms syndrome DNA helicase, putative [K10901; EC 5.6.2.4]
- Phum_PHUM459200: Replication protein A 70 kDa DNA-binding subunit, putative [K07466]
- Phum_PHUM249390: Replication protein A 32 kDa subunit, putative [K10739]
- Phum_PHUM450600: Replication protein A 14 kDa subunit, putative [K10740]
- Phum_PHUM357610: hypothetical protein [K08991; EC 3.1.22.-]
- Phum_PHUM359190: Crossover junction endonuclease EME1, putative [K10882; EC 3.1.22.-]
- Phum_PHUM489110: protein mei-9, putative [K10848; EC 3.1.-.-]
- Phum_PHUM004550: DNA excision repair protein ERCC-1, putative [K10849]
- Phum_PHUM609030: hypothetical protein [K15078; EC 3.6.1.-]
